Phospholipid metabolism in Pelagimonas varians

Class: Lipid metabolism. Proteins placed by automatic annotation (unreviewed entries).

Member: acyl phosphate:glycerol-3-phosphate acyltransferase (EC 2.3.1.275). Genes: plsY (PEV8663_03998, A0A238L1S0)
  an acyl phosphate + sn-glycerol 3-phosphate = a 1-acyl-sn-glycero-3-phosphate + phosphate [RHEA:34075]
Member: phosphate acyltransferase (EC 2.3.1.274). Genes: plsX (PEV8663_01582, A0A238K8P5)
  a fatty acyl-[ACP] + phosphate = an acyl phosphate + holo-[ACP] [RHEA:42292]
